# Vancomycin resistance - Gimesia panareensis
KEGG pathway gpn01502
Organism: Gimesia panareensis (Prokaryotes > Bacteria > Planctomycetota > Gimesia)
The steps and any description are KEGG's general ones. This genome's genes are matched to them by orthology.
Class: Human Diseases > Drug resistance: antimicrobial

Vancomycin (VCM) is a glycopeptide antibiotic agent that inhibits the synthesis of peptidolgycan in the production of bacterial cell walls. It is active in most Gram-positive bacteria and acts by binding to the D-Ala-D-Ala C-terminus of pentapeptide, thus blocking the addition of subunits to the peptidoglycan backbone. The resistance to VCM was first described among enterococci in the late 1980s in Europe. Subsequently, vancomycin-resistant enteococci (VRE) have been observed in many countries. The genes encoding resistance are carried on plasmids that can tranfer themselves from cell to cell and on tranponsons that can jump from plamids to the chromosome. Up to now, at least six resistance operon types are characterized, namely VanA, VanB, VanC, VanD, VanE and VanG. The VanA and VanB operons are detected on plasmids or in the chromosome, whereas the rest are found in the chromosome. In addition, Streptomyces, which is non-pathogenic, non-glycopeptide-producing actinomycete, also shows high-level resistance to VCM. In Streptomyces, novel genes (vanK and vanJ) are characterized with no counterparts found in the resistance clusters of pathogenic bacteria. The expression of vancomycin resistance pathway is induced by the VanS-VanR two component system, and D-Ala-D-Lac or D-Ala-D-Ser dipsipeptides are formed in place of D-Ala-D-Ala dipeptide. Thus, VCM cannot bind to pentadepsipeptide[D-Lac] or pentadepsipeptide[D-Ser]. The D-Ala-D-Lac variation shows high levels of resistance to VCM, especially in VanA type, wheras the D-Ala-D-Ser variation shows low levels of resistance. The modified pepidoglycan can interact with cross-linking enzymes (PBPs), thus cell wall is successfully formed.

Genes:
- mraY (Pan110_23850): Phospho-N-acetylmuramoyl-pentapeptide-transferase MraY [K01000; EC 2.7.8.13]
- ddl (Pan110_01460): D-alanine--D-alanine ligase Ddl [K01921; EC 6.3.2.4]
- murF (Pan110_23840): UDP-N-acetylmuramoyl-tripeptide--D-alanyl-D-alanine ligase MurF [K01929; EC 6.3.2.10]
- murG (Pan110_23870): UDP-N-acetylglucosamine--N-acetylmuramyl-(pentapeptide) pyrophosphoryl-undecaprenol N-acetylglucosamine transferase MurG [K02563; EC 2.4.1.227]
- Pan110_22340: Endonuclease/Exonuclease/phosphatase family protein [K18353]
